Lipoprotein biosynthesis (diacylglyceryl transfer) in Candidatus Fukatsuia symbiotica

Class: Protein modification. Proteins placed by automatic annotation (unreviewed entries).

Member: phosphatidylglycerol--prolipoprotein diacylglyceryl transferase (EC 2.5.1.145). Genes: lgt (CCS41_04960, A0A2U8I4A1)
  L-cysteinyl-[prolipoprotein] + a 1,2-diacyl-sn-glycero-3-phospho-(1'-sn-glycerol) = an S-1,2-diacyl-sn-glyceryl-L-cysteinyl-[prolipoprotein] + sn-glycerol 1-phosphate + H(+) [RHEA:56712]
